Organism: Branchiostoma belcheri. Proteins placed by automatic annotation (unreviewed entries).

Sub-pathway: pyridoxine 5'-phosphate from D-erythrose 4-phosphate
Step 3 of 5: phosphoserine transaminase (EC 2.6.1.52). Genes: LOC109465039 (A0A6P4XM91)
  4-(phosphooxy)-L-threonine + 2-oxoglutarate = (R)-3-hydroxy-2-oxo-4-phosphooxybutanoate + L-glutamate [RHEA:16573]
  O-phospho-L-serine + 2-oxoglutarate = 3-phosphooxypyruvate + L-glutamate [RHEA:14329]

Pathway: pyridoxine 5'-phosphate biosynthesis (cofactor biosynthesis) in Branchiostoma belcheri.
